S-adenosyl-L-methionine biosynthesis in Shimia gijangensis

Class: Amino-acid biosynthesis. Proteins placed by automatic annotation (unreviewed entries).

Sub-pathway: S-adenosyl-L-methionine from L-methionine
Step 1 of 1: methionine adenosyltransferase (EC 2.5.1.6). Genes: metK (SAMN05444000_107149, A0A1M6IK79)
  L-methionine + ATP + H2O = S-adenosyl-L-methionine + phosphate + diphosphate [RHEA:21080]
